Lipopolysaccharide biosynthesis - Paracrocinitomix mangrovi
KEGG pathway crm00540
Organism: Paracrocinitomix mangrovi (Prokaryotes > Bacteria > Bacteroidota > Paracrocinitomix)
The steps and any description are KEGG's general ones. This genome's genes are matched to them by orthology.
Class: Metabolism > Glycan biosynthesis and metabolism

## KDO2-lipid A biosynthesis, Raetz pathway, LpxL-LpxM type (module M00060, partly present)
(1) UDP-N-acetyl-alpha-D-glucosamine => UDP-3-O-(3-hydroxytetradecanoyl)-N-acetylglucosamine. (3R)-3-Hydroxytetradecanoyl-[acyl-carrier protein] + UDP-N-acetyl-alpha-D-glucosamine <=> Acyl-carrier protein + UDP-3-O-(3-hydroxytetradecanoyl)-N-acetylglucosamine (R04567, EC 2.3.1.129). Catalysed by UDP-N-acetylglucosamine acyltransferase: lpxA (K6119_17620).
(2) UDP-3-O-(3-hydroxytetradecanoyl)-N-acetylglucosamine => UDP-3-O-(3-hydroxytetradecanoyl)-D-glucosamine. UDP-3-O-(3-hydroxytetradecanoyl)-N-acetylglucosamine + H2O <=> UDP-3-O-(3-hydroxytetradecanoyl)-D-glucosamine + Acetate (R04587, EC 3.5.1.108). Catalysed by UDP-3-O-[3-hydroxymyristoyl] N-acetylglucosamine deacetylase / 3-hydroxyacyl-[acyl-carrier-protein] dehydratase: K6119_17625.
(3) UDP-3-O-(3-hydroxytetradecanoyl)-D-glucosamine => UDP-2,3-bis(3-hydroxytetradecanoyl)glucosamine. UDP-3-O-(3-hydroxytetradecanoyl)-D-glucosamine + (3R)-3-Hydroxytetradecanoyl-[acyl-carrier protein] <=> UDP-2,3-bis(3-hydroxytetradecanoyl)glucosamine + Acyl-carrier protein (R04550, EC 2.3.1.191). Catalysed by UDP-3-O-[3-hydroxymyristoyl] glucosamine N-acyltransferase: K6119_05730, lpxD (K6119_17630).
(4) UDP-2,3-bis(3-hydroxytetradecanoyl)glucosamine => Lipid X. UDP-2,3-bis(3-hydroxytetradecanoyl)glucosamine + H2O <=> UMP + Lipid X (R04549, EC 3.6.1.54). Catalysed by UDP-2,3-diacylglucosamine hydrolase: K6119_01240.
(5) UDP-2,3-bis(3-hydroxytetradecanoyl)glucosamine + Lipid X => Lipid A disaccharide. UDP-2,3-bis(3-hydroxytetradecanoyl)glucosamine + Lipid X <=> UDP + Lipid A disaccharide (R04606, EC 2.4.1.182). Catalysed by lipid-A-disaccharide synthase: lpxB (K6119_16505).
(6) Lipid A disaccharide => 2,3,2'3'-Tetrakis(3-hydroxytetradecanoyl)-D-glucosaminyl-1,6-beta-D-glucosamine 1,4'-bisphosphate. ATP + Lipid A disaccharide <=> ADP + 2,3,2'3'-Tetrakis(3-hydroxytetradecanoyl)-D-glucosaminyl-1,6-beta-D-glucosamine 1,4'-bisphosphate (R04657, EC 2.7.1.130). Catalysed by tetraacyldisaccharide 4'-kinase: lpxK (K6119_01215).
(7) 2,3,2'3'-Tetrakis(3-hydroxytetradecanoyl)-D-glucosaminyl-1,6-beta-D-glucosamine 1,4'-bisphosphate => 3-Deoxy-D-manno-octulosonyl-lipid IV(A). 2,3,2'3'-Tetrakis(3-hydroxytetradecanoyl)-D-glucosaminyl-1,6-beta-D-glucosamine 1,4'-bisphosphate + CMP-3-deoxy-D-manno-octulosonate <=> 3-Deoxy-D-manno-octulosonyl-lipid IV(A) + CMP (R04658, EC 2.4.99.12). Catalysed by 3-deoxy-D-manno-octulosonic-acid transferase: K6119_07340.
(8) 3-Deoxy-D-manno-octulosonyl-lipid IV(A) => KDO2-lipid IVA. 3-Deoxy-D-manno-octulosonyl-lipid IV(A) + CMP-3-deoxy-D-manno-octulosonate <=> KDO2-lipid IVA + CMP (R05074, EC 2.4.99.13). Catalysed by 3-deoxy-D-manno-octulosonic-acid transferase: K6119_07340.
(9) KDO2-lipid IVA => Lauroyl-KDO2-lipid IV(A). Dodecanoyl-[acyl-carrier protein] + KDO2-lipid IVA <=> Lauroyl-KDO2-lipid IV(A) + Acyl-carrier protein (R05146, EC 2.3.1.241). Catalysed by Kdo2-lipid IVA lauroyltransferase/acyltransferase: K6119_01335, K6119_03675.
(10) Lauroyl-KDO2-lipid IV(A) => KDO2-lipid A. Reaction R05075. No gene is listed for this step.

## Further reactions
Octadecanoyl-[acyl-carrier protein] + H. pylori KDO2-lipid IVA <=> Stearoyl-KDO2-lipid IVA + Acyl-carrier protein (R12193, EC 2.3.1.-). Catalysed by Kdo2-lipid IVA lauroyltransferase/acyltransferase: K6119_01335, K6119_03675.
3-Deoxy-D-manno-octulosonyl-lipid IV(A) + CMP-3-deoxy-D-manno-octulosonate <=> Di[3-deoxy-D-manno-octulosonyl]-lipid IV(A) + CMP (R06285, EC 2.4.99.13). Catalysed by 3-deoxy-D-manno-octulosonic-acid transferase: K6119_07340.

## Other genes on the map
K6119_04685: glycosyltransferase family 9 protein [K02843; EC 2.4.99.24]
